MapMan bin: Protein biosynthesis > ribosome biogenesis > large ribosomal subunit (LSU) > LSU proteome > component RPL37a
Species: Secale cereale
Database: MapMan bin assignment (PLAZA 5.0)
Identifier: 17.1.2.1.40
Parent bin: Protein biosynthesis > ribosome biogenesis > large ribosomal subunit (LSU) > LSU proteome

Genes assigned to this bin (3):
- GWHGASIY004440
- GWHGASIY015742
- GWHGASIY039814
